# Viral life cycle - HIV-1 - Congregibacter brevis
KEGG pathway cbrv03250
Organism: Congregibacter brevis (Prokaryotes > Bacteria > other Gammaproteobacteria > Congregibacter)
Derived from the reference map by orthology, which does not show that the pathway is active here.
Only part of this genome's gene assignments is listed here.
Class: Genetic Information Processing > Information processing in viruses

## Genes
* R0137_07685: peptidylprolyl isomerase [K03767; EC 5.2.1.8]
